# Pyrimidine metabolism - Nocardioides lacus
KEGG pathway nlb00240
Organism: Nocardioides lacus (Prokaryotes > Bacteria > Actinomycetota > Nocardioides)
Genes are placed on KEGG's reference pathway by orthology. The organism may not use every step.
Only part of this genome's gene assignments is listed here.
Class: Metabolism > Nucleotide metabolism

[Pyrimidine deoxyribonucleotide biosynthesis, UDP => dTTP (module M00938, partly present)]
1) UDP => dUDP. Reaction R02018.
2) dUDP <=> dUTP. ATP + dUDP <=> ADP + dUTP (R02331, EC 2.7.4.6). Catalysed by nucleoside-diphosphate kinase: ndk (P5P86_07000).
3) dUTP => dUMP. dUTP + H2O <=> dUMP + Diphosphate (R02100, EC 3.6.1.23). Catalysed by dUTP diphosphatase: dut (P5P86_09085).
4) dUMP => dTMP. Reaction R02101 or R06613.
5) dTMP => dTDP. ATP + dTMP <=> ADP + dTDP (R02094, EC 2.7.4.9). Catalysed by dTMP kinase: tmk (P5P86_03200).
6) dTDP <=> dTTP. ATP + dTDP <=> ADP + dTTP (R02093, EC 2.7.4.6). Catalysed by nucleoside-diphosphate kinase: ndk.

[Pyrimidine ribonucleotide biosynthesis, UMP => UDP/UTP,CDP/CTP (module M00052, partly present)]
1) UMP <=> UDP. ATP + UMP <=> ADP + UDP (R00158, EC 2.7.4.22). Catalysed by uridylate kinase: pyrH (P5P86_07800).
2) UDP <=> UTP. ATP + UDP <=> ADP + UTP (R00156, EC 2.7.4.6). Catalysed by nucleoside-diphosphate kinase: ndk.
3) UTP => CTP. Reaction R00571 or R00573.
4) CTP <=> CDP. ATP + CDP <=> ADP + CTP (R00570, EC 2.7.4.6). Catalysed by nucleoside-diphosphate kinase: ndk.

[Further reactions]
* L-Glutamine => Carbamoyl phosphate. 2 ATP + L-Glutamine + HCO3- + H2O <=> 2 ADP + Orthophosphate + L-Glutamate + Carbamoyl phosphate (R00575, EC 6.3.5.5). Catalysed by carbamoyl-phosphate synthase large subunit: carB (P5P86_10805); carbamoyl-phosphate synthase small subunit: carA (P5P86_10800).
* Orotate + 5-Phospho-alpha-D-ribose 1-diphosphate <=> Orotidine 5'-phosphate. Orotidine 5'-phosphate + Diphosphate <=> Orotate + 5-Phospho-alpha-D-ribose 1-diphosphate (R01870, EC 2.4.2.10). Catalysed by orotate phosphoribosyltransferase: pyrE (P5P86_00200).
* Orotidine 5'-phosphate => UMP. Orotidine 5'-phosphate <=> UMP + CO2 (R00965, EC 4.1.1.23). Catalysed by orotidine-5'-phosphate decarboxylase: pyrF (P5P86_10815).
* Uracil => UMP. UMP + Diphosphate <=> Uracil + 5-Phospho-alpha-D-ribose 1-diphosphate (R00966, EC 2.4.2.9). Catalysed by uracil phosphoribosyltransferase: upp (P5P86_00655); pyrimidine operon attenuation protein / uracil phosphoribosyltransferase: pyrR (P5P86_10775).
* dUMP => dUDP. ATP + dUMP <=> ADP + dUDP (R02098, EC 2.7.4.9). Catalysed by dTMP kinase: tmk.
* CMP <=> CDP. ATP + CMP <=> ADP + CDP (R00512, EC 2.7.4.25). Catalysed by CMP/dCMP kinase: cmk (P5P86_11220).
* dCDP <=> dCTP. ATP + dCDP <=> ADP + dCTP (R02326, EC 2.7.4.6). Catalysed by nucleoside-diphosphate kinase: ndk.
* dCMP <=> dCDP. ATP + dCMP <=> ADP + dCDP (R01665, EC 2.7.4.25). Catalysed by CMP/dCMP kinase: cmk.
* 2'-Deoxy-5-hydroxymethylcytidine-5'-diphosphate => 2'-Deoxy-5-hydroxymethylcytidine-5'-triphosphate. 2'-Deoxy-5-hydroxymethylcytidine-5'-diphosphate + ATP <=> 2'-Deoxy-5-hydroxymethylcytidine-5'-triphosphate + ADP (R00139, EC 2.7.4.6). Catalysed by nucleoside-diphosphate kinase: ndk.
* dCTP => dUTP. dCTP + H2O <=> dUTP + Ammonia (R02325, EC 3.5.4.13). Catalysed by dCTP deaminase: dcd (P5P86_00440).
